# mitral valve stenosis

Organism: Mus musculus
Source: Rat Genome Database disease ontology annotations
Evidence codes: ISO sequence orthology

A mitral valve disease that is characterized by the narrowing of the orifice of the mitral valve of the heart.

Genes annotated directly (5):
- Idua (iduronidase, alpha-L): ISO from ClinVar PMID:11735025
- Il10 (interleukin 10): ISO PMID:16155388
- Krt12 (keratin 12): ISO from ClinVar PMID:20577595
- Rab5c (RAB5C, member RAS oncogene family): ISO from ClinVar PMID:25741868
- Ttn (titin): ISO from ClinVar PMID:17576681

Identifier: DOID:1754
Synonyms: mitral stenoses; mitral stenosis; mitral valve stenoses
Parent terms: is a mitral valve disease
